L-tryptophan biosynthesis in Aquimarina algicola

Class: Amino-acid biosynthesis. Proteins placed by automatic annotation (unreviewed entries).

Sub-pathway: L-tryptophan from chorismate
Step 2 of 5: anthranilate phosphoribosyltransferase (EC 2.4.2.18). Genes: trpD (FHK87_16980, A0A504JAQ7)
  N-(5-phospho-beta-D-ribosyl)anthranilate + diphosphate = 5-phospho-alpha-D-ribose 1-diphosphate + anthranilate [RHEA:11768]
Step 3 of 5: phosphoribosylanthranilate isomerase (EC 5.3.1.24). Genes: trpF (FHK87_16965, A0A504JDH2)
  N-(5-phospho-beta-D-ribosyl)anthranilate = 1-(2-carboxyphenylamino)-1-deoxy-D-ribulose 5-phosphate [RHEA:21540]
Step 4 of 5: indole-3-glycerol-phosphate synthase (EC 4.1.1.48). Genes: trpC (FHK87_16975, A0A504J7X2)
  1-(2-carboxyphenylamino)-1-deoxy-D-ribulose 5-phosphate + H(+) = (1S,2R)-1-C-(indol-3-yl)glycerol 3-phosphate + CO2 + H2O [RHEA:23476]
Step 5 of 5: tryptophan synthase (EC 4.2.1.20). Genes: trpA (FHK87_16955, A0A504J9S3), trpB (FHK87_16960, A0A504JCH3)
  (1S,2R)-1-C-(indol-3-yl)glycerol 3-phosphate + L-serine = D-glyceraldehyde 3-phosphate + L-tryptophan + H2O [RHEA:10532]
